Pyrimidine degradation in Paludicola MB14-C6

Genome GCF_030908625.1 (Clostridia); 5 of 7 orthologous groups present.

- PncA, Ureidoacrylate amidohydrolase (COG1335; EC 3.5.1.110): RBG61_RS04265 (WP_307946083.1, 176 aa), RBG61_RS11025 (WP_307943423.1, 175 aa)
- RidA, Enamine deaminase RidA (COG0251; EC 3.5.99.10): RBG61_RS04285 (WP_307946089.1, 128 aa)
- NfnB, Malonic semialdehyde reductase (COG0778; EC 1.1.1.298): RBG61_RS00355 (WP_307944589.1, 176 aa), RBG61_RS00425 (WP_307947170.1, 172 aa), RBG61_RS13335 (WP_307944332.1, 178 aa)
- RutF, NADH-flavin reductase (COG1853; EC 1.5.1.42): RBG61_RS03235 (WP_307945705.1, 200 aa), RBG61_RS10950 (WP_307943393.1, 167 aa), RBG61_RS11300 (WP_307943522.1, 212 aa)
- UraA, Xanthine/uracil permease (COG2233): RBG61_RS07890 (WP_307942408.1, 497 aa)
Not found in this genome: SsuD (COG2141), YdfG (COG4221)
